Glycine biosynthesis in Mycolicibacterium hassiacum DSM 44199

Class: Amino-acid biosynthesis. Proteins placed by automatic annotation (unreviewed entries).

Sub-pathway: glycine from L-serine
Step 1 of 1: glycine hydroxymethyltransferase (EC 2.1.2.1). Genes: glyA (C731_3346, K5BEU1)
  (6R)-5,10-methylene-5,6,7,8-tetrahydrofolate + glycine + H2O = (6S)-5,6,7,8-tetrahydrofolate + L-serine [RHEA:15481]
